S-adenosyl-L-methionine biosynthesis in Propionispora vibrioides

Class: Amino-acid biosynthesis. Proteins placed by automatic annotation (unreviewed entries).

Sub-pathway: S-adenosyl-L-methionine from L-methionine
Step 1 of 1: methionine adenosyltransferase (EC 2.5.1.6). Genes: metK (SAMN04490178_101167, A0A1H8NNN9), metK (SAMN04490178_12949, A0A1H8XTL0)
  L-methionine + ATP + H2O = S-adenosyl-L-methionine + phosphate + diphosphate [RHEA:21080]
